MapMan bin: RNA biosynthesis > RNA polymerase II-dependent transcription > transcription co-activation > SAGA complex > SPT recruitment module > component HAF/TAF1
Species: Citrus clementina
Database: MapMan bin assignment (PLAZA 5.0)
Identifier: 15.3.4.3.3.4
Parent bin: RNA biosynthesis > RNA polymerase II-dependent transcription > transcription co-activation > SAGA complex > SPT recruitment module

Genes assigned to this bin (2):
- Ciclev10004140m.g
- LOC18033160 (transcription initiation factor TFIID subunit 1)
